AMP biosynthesis via salvage pathway in Tannerella forsythia 92A2

Class: Purine metabolism. Proteins placed by automatic annotation (unreviewed entries).

Sub-pathway: AMP from ADP
Step 1 of 1: adenylate kinase (EC 2.7.4.3). Genes: adk (BFO_2152, G8UIK3)
  AMP + ATP = 2 ADP [RHEA:12973]
